# Folate transport and metabolism - Leucobacter rhizosphaerae
KEGG pathway lrp04981
Organism: Leucobacter rhizosphaerae (Prokaryotes > Bacteria > Actinomycetota > Leucobacter)
The steps and any description are KEGG's general ones. This genome's genes are matched to them by orthology.
Class: Organismal Systems > Digestive system

[Genes]
MUN76_13195: 5-formyltetrahydrofolate cyclo-ligase [K01934; EC 6.3.3.2]
MUN76_00510: dihydrofolate reductase [K00287; EC 1.5.1.3]
MUN76_07260: serine hydroxymethyltransferase [K00600; EC 2.1.2.1]
MUN76_00505: thymidylate synthase [K00560; EC 2.1.1.45]
